Energy Metabolism in Tenacibaculum maritimum NBRC 15946 NCIMB 2154
Subsystem of EMBL GEMs Tenacibaculum maritimum NBRC 15946 NCIMB 2154, a genome-scale metabolic model of Tenacibaculum maritimum NBRC 15946 NCIMB 2154. It holds 3 reactions and 1 gene.
The model file names no subsystems; reactions are grouped by the subsystem or pathway that their identifiers have in BiGG, VMH, KEGG or MetaCyc, so a group may be only a fragment of its pathway.

- 4 H+ [cytosol] + 0.5 O2 [cytosol] + 2 Ferrocytochrome C [cytosol] → H2O [cytosol] + 2 H+ [periplasm] + 2 Ferricytochrome c [cytosol]. Cytochrome-c oxidase (2 protons translocated) periplasm (EC 1.9.3.1), no gene assigned.
- Ferrocytochrome c C42H53FeN8O6S2 + Ferricytochrome c ⇌ Ferricytochrome b + Ferrocytochrome C in the cytosol. Cytochrome b Cytochrome c electron transfer, encoded by WP_051398810.1.
- Menaquinol 8 [cytosol] + 2 Ferricytochrome b [cytosol] → Menaquinone 8 [cytosol] + 2 H+ [periplasm] + 2 Ferrocytochrome c C42H53FeN8O6S2 [cytosol]. Cytochrome b Menaquinone oxidoreductase, no gene assigned.